MapMan bin: Secondary metabolism > phenolics > flavonoid biosynthesis > flavonols
Species: Arabidopsis thaliana
Database: MapMan bin assignment (MapMan store resource 532)
Identifier: 9.2.2.6
Parent bin: Secondary metabolism > phenolics > flavonoid biosynthesis
Child terms with annotated genes: Secondary metabolism > phenolics > flavonoid biosynthesis > flavonols > flavonol synthase (6)

Secondary metabolism > phenolics > flavonoid biosynthesis > flavonols > flavonol synthase (6):
- FLS5 (flavonol synthase 5)
- FLS2
- FLS4 (flavonol synthase 4)
- FLS3 (flavonol synthase 3)
- FLS1 (flavonol synthase 1)
- FLS6 (flavonol synthase 6)
